A KEGG organism pathway
Organism: Thermospira aquatica (Prokaryotes > Bacteria > Spirochaetota > Thermospira)
Genes are placed on KEGG's reference pathway by orthology. The organism may not use every step.
Only part of this genome's gene assignments is listed here.

[Reactions]
* Malonyl-CoA + Acyl-carrier protein => Malonyl-[acyl-carrier protein]. Malonyl-CoA + Acyl-carrier protein <=> CoA + Malonyl-[acyl-carrier protein] (R01626, EC 2.3.1.39). Catalysed by [acyl-carrier-protein] S-malonyltransferase: fabD (KDW03_06480).

Name of this pathway: Mycolic acid biosynthesis - Thermospira aquatica
KEGG pathway taqu00074
Class: Metabolism > Lipid metabolism
